One subsystem of AGORA2 Lachnospiraceae nov ERR171274, a genome-scale metabolic model of Lachnospiraceae nov ERR171274, version 2.01: 22 reactions and 33 genes.
Reactions are grouped by the subsystem they have in other AGORA2 strains.

reaction | equation | compartment | EC | gene rule | PMID
alcohol dehydrogenase (ethanol) | Ethanol + NAD+ ⇌ Acetaldehyde + H+ + NADH | cytoplasm | 1.1.1.1, 1.1.1.71 | ERR171274.contigs.RAST.CDS.470 or ERR171274.contigs.RAST.CDS.2295 or ERR171274.contigs.RAST.CDS.4005 or ERR171274.contigs.RAST.CDS.3593 or ERR171274.contigs.RAST.CDS.2902 | -
Enolase | D-Glycerate 2-phosphate ⇌ H2O + Phosphoenolpyruvate | cytoplasm | 4.2.1.11 | ERR171274.contigs.RAST.CDS.3657 | -
Pyruvate Kinase | ADP + H+ + Phosphoenolpyruvate → ATP + Pyruvate | cytoplasm | 2.7.1.40 | ERR171274.contigs.RAST.CDS.1018 | -
L-Lactate Dehydrogenase | L-lactate + NAD+ ⇌ H+ + NADH + Pyruvate | cytoplasm | 1.1.1.27 | ERR171274.contigs.RAST.CDS.1134 or ERR171274.contigs.RAST.CDS.3916 or ERR171274.contigs.RAST.CDS.4139 | -
Pyruvate,phosphate dikinase. | ATP + phosphate + Pyruvate → AMP + H+ + Phosphoenolpyruvate + Diphosphate | cytoplasm | 2.7.9.1 | ERR171274.contigs.RAST.CDS.2150 | -
fructose-1-phosphate kinase | ATP + D-Fructose 1-phosphate → ADP + D-Fructose 1,6-bisphosphate + H+ | cytoplasm | 2.7.1.56 | (ERR171274.contigs.RAST.CDS.679 or ERR171274.contigs.RAST.CDS.947) and unknown gene | -
Fructose-Bisphosphate Aldolase | D-Fructose 1,6-bisphosphate ⇌ Dihydroxyacetone phosphate + Glyceraldehyde 3-phosphate | cytoplasm | 4.1.2.13 | ERR171274.contigs.RAST.CDS.680 or ERR171274.contigs.RAST.CDS.153 or ERR171274.contigs.RAST.CDS.1859 | -
Triose-Phosphate Isomerase | Dihydroxyacetone phosphate ⇌ Glyceraldehyde 3-phosphate | cytoplasm | 5.3.1.1 | ERR171274.contigs.RAST.CDS.1570 | -
Glyceraldehyde-3-Phosphate Dehydrogenase | Glyceraldehyde 3-phosphate + NAD+ + phosphate ⇌ 3-Phospho-D-glyceroyl phosphate + H+ + NADH | cytoplasm | 1.2.1.12, 1.2.1.59 | ERR171274.contigs.RAST.CDS.1572 | -
Phosphoglycerate Kinase | 3-Phospho-D-glycerate + ATP ⇌ 3-Phospho-D-glyceroyl phosphate + ADP | cytoplasm | 2.7.2.3 | ERR171274.contigs.RAST.CDS.1571 | -
Fructose-Bisphosphatase | D-Fructose 1,6-bisphosphate + H2O → D-Fructose 6-phosphate + phosphate | cytoplasm | 3.1.3.11 | ERR171274.contigs.RAST.CDS.3551 or ERR171274.contigs.RAST.CDS.1315 | -
beta-D-Glucose 6-phosphate ketol-isomerase | beta-D-glucose 6-phosphate ⇌ D-Fructose 6-phosphate | cytoplasm | 5.3.1.9 | ERR171274.contigs.RAST.CDS.2347 | -
Phosphofructokinase | ATP + D-Fructose 6-phosphate → ADP + D-Fructose 1,6-bisphosphate + H+ | cytoplasm | 2.7.1.11 | ERR171274.contigs.RAST.CDS.3893 or ERR171274.contigs.RAST.CDS.4790 or ERR171274.contigs.RAST.CDS.4084 or ERR171274.contigs.RAST.CDS.3841 | -
Glucose-6-Phosphate Isomerase | D-Glucose 6-phosphate ⇌ D-Fructose 6-phosphate | cytoplasm | 5.3.1.9 | ERR171274.contigs.RAST.CDS.2347 | -
aldose 1-epimerase (glucose), reversible | beta D-glucose ⇌ D-glucose | cytoplasm | 5.1.3.3 | ERR171274.contigs.RAST.CDS.3546 | -
Hexokinase (D-Glucose:ATP) | ATP + D-glucose → ADP + D-Glucose 6-phosphate + H+ | cytoplasm | 2.7.1.1, 2.7.1.2 | ERR171274.contigs.RAST.CDS.3601 | -
alpha-D-Glucose 6-phosphate ketol-isomerase | D-Glucose 6-phosphate ⇌ beta-D-glucose 6-phosphate | cytoplasm | 5.3.1.9 | ERR171274.contigs.RAST.CDS.2347 | -
glucose-1-phosphate adenylyltransferase | ATP + D-Glucose 1-phosphate + H+ → ADP alpha-D-glucoside(2-) + Diphosphate | cytoplasm | 2.7.7.27 | (ERR171274.contigs.RAST.CDS.2332 or ERR171274.contigs.RAST.CDS.2333) and unknown gene | -
ATPD-glucose 6-phosphotransferase | ATP + beta D-glucose → ADP + beta-D-glucose 6-phosphate + H+ | cytoplasm | 2.7.1.1 | ERR171274.contigs.RAST.CDS.3601 | -
pyruvate dehydrogenase (dihydrolipoamide dehydrogenase) | dihydrolipoamide + NAD+ → H+ + lipoamide + NADH | cytoplasm | 1.8.1.4 | ERR171274.contigs.RAST.CDS.3791 or ERR171274.contigs.RAST.CDS.3175 | -
Phosphofructokinase | ATP + D-Tagatose 6-phosphate → ADP + H+ + D-Tagatose 1,6-biphosphate | cytoplasm | 2.7.1.11 | (unknown gene and (ERR171274.contigs.RAST.CDS.679 or ERR171274.contigs.RAST.CDS.947)) or ERR171274.contigs.RAST.CDS.3893 or ERR171274.contigs.RAST.CDS.4790 or ERR171274.contigs.RAST.CDS.4084 or ERR171274.contigs.RAST.CDS.3841 | -
Phosphoglycerate Mutase | D-Glycerate 2-phosphate ⇌ 3-Phospho-D-glycerate | cytoplasm | 5.4.2.1, 5.4.2.11, 5.4.2.12 | ERR171274.contigs.RAST.CDS.1567 | -

Genes: ERR171274.contigs.RAST.CDS.470, ERR171274.contigs.RAST.CDS.2295, ERR171274.contigs.RAST.CDS.4005, ERR171274.contigs.RAST.CDS.3593, ERR171274.contigs.RAST.CDS.2902, ERR171274.contigs.RAST.CDS.3657, ERR171274.contigs.RAST.CDS.680, ERR171274.contigs.RAST.CDS.153, ERR171274.contigs.RAST.CDS.1859, ERR171274.contigs.RAST.CDS.3551, ERR171274.contigs.RAST.CDS.1315, ERR171274.contigs.RAST.CDS.679, ERR171274.contigs.RAST.CDS.947, ERR171274.contigs.RAST.CDS.2347, ERR171274.contigs.RAST.CDS.3546, ERR171274.contigs.RAST.CDS.1572, ERR171274.contigs.RAST.CDS.2332, ERR171274.contigs.RAST.CDS.2333, ERR171274.contigs.RAST.CDS.3601, ERR171274.contigs.RAST.CDS.1134, ERR171274.contigs.RAST.CDS.3916, ERR171274.contigs.RAST.CDS.4139, ERR171274.contigs.RAST.CDS.3791, ERR171274.contigs.RAST.CDS.3175, ERR171274.contigs.RAST.CDS.3893, ERR171274.contigs.RAST.CDS.4790, ERR171274.contigs.RAST.CDS.4084, ERR171274.contigs.RAST.CDS.3841, ERR171274.contigs.RAST.CDS.1571, ERR171274.contigs.RAST.CDS.1567, ERR171274.contigs.RAST.CDS.2150, ERR171274.contigs.RAST.CDS.1018, ERR171274.contigs.RAST.CDS.1570

Subsystem: Glycolysis/gluconeogenesis